Peptidoglycan recycling in Brachybacterium ginsengisoli

Class: Cell wall biogenesis. Proteins placed by automatic annotation (unreviewed entries).

Member: anhydro-N-acetylmuramic acid kinase (EC 2.7.1.170). Genes: anmK (CFK41_03700, A0A291GUS9)
  1,6-anhydro-N-acetyl-beta-muramate + ATP + H2O = N-acetyl-D-muramate 6-phosphate + ADP + H(+) [RHEA:24952]
